Pentose phosphate pathway in Paenibacillus wynnii

Class: Carbohydrate degradation. Proteins placed by automatic annotation (unreviewed entries).

Sub-pathway: D-ribose 5-phosphate from D-ribulose 5-phosphate (non-oxidative stage)
Step 1 of 1: ribose-5-phosphate isomerase (EC 5.3.1.6). Genes: rpiA (PWYN_18890, A0A098M404)
  aldehydo-D-ribose 5-phosphate = D-ribulose 5-phosphate [RHEA:14657]

Sub-pathway: D-glyceraldehyde 3-phosphate and beta-D-fructose 6-phosphate from D-ribose 5-phosphate and D-xylulose 5-phosphate (non-oxidative stage)
Step 2 of 3: transaldolase (EC 2.2.1.2). Genes: tal (PWYN_18865, A0A098M3Z9)
  D-sedoheptulose 7-phosphate + D-glyceraldehyde 3-phosphate = D-erythrose 4-phosphate + beta-D-fructose 6-phosphate [RHEA:17053]

Sub-pathway: D-ribulose 5-phosphate from D-glucose 6-phosphate (oxidative stage)
Step 1 of 3: glucose-6-phosphate dehydrogenase (NADP(+)) (EC 1.1.1.49); glucose-6-phosphate dehydrogenase [NAD(P)(+)] (EC 1.1.1.363). Genes: zwf (PWYN_01665, A0A098MH76)
  D-glucose 6-phosphate + NADP(+) = 6-phospho-D-glucono-1,5-lactone + NADPH + H(+) [RHEA:15841]
Step 3 of 3: phosphogluconate dehydrogenase (NADP(+)-dependent, decarboxylating) (EC 1.1.1.44). Genes: PWYN_18370 (A0A098M3R1)
  6-phospho-D-gluconate + NADP(+) = D-ribulose 5-phosphate + CO2 + NADPH [RHEA:10116]
